Organism: Achromobacter anxifer. Proteins placed by automatic annotation (unreviewed entries).

Member: aconitate hydratase (EC 4.2.1.3); 2-methylcitrate dehydratase (EC 4.2.1.79). Genes: prpD (LMG26858_01390, A0A6S7DEF9)
  citrate = D-threo-isocitrate [RHEA:10336]
  (2S,3S)-2-methylcitrate = 2-methyl-cis-aconitate + H2O [RHEA:17725]
Member: aconitate hydratase (EC 4.2.1.3); 2-methylisocitrate dehydratase (EC 4.2.1.99). Genes: acnB (LMG26858_04269, A0A6S7EA07)
  citrate = D-threo-isocitrate [RHEA:10336]
  (2S,3R)-3-hydroxybutane-1,2,3-tricarboxylate = 2-methyl-cis-aconitate + H2O [RHEA:17941]
Member: methylisocitrate lyase (EC 4.1.3.30). Genes: prpB_2 (LMG26858_01392, A0A6S7CE09), prpB_1 (LMG26858_01327, A0A6S7CRK5), prpB_3 (LMG26858_02742, A0A6S7DDD6)
  (2S,3R)-3-hydroxybutane-1,2,3-tricarboxylate = pyruvate + succinate [RHEA:16809]

Pathway: propanoate degradation (organic acid metabolism) in Achromobacter anxifer.
